One subsystem of 1206741.4 (emmamglass/ProbioticsAndWomensHealth), a genome-scale metabolic model of Nocardia concava NBRC 100430: 10 reactions and 20 genes.
The model file names no subsystems; reactions are grouped by the subsystem or pathway that their identifiers have in BiGG, VMH, KEGG or MetaCyc, so a group may be only a fragment of its pathway.
Gene identifiers with a prefix, such as rmb:K529_021760, appear to be sequence matches in KEGG and can belong to other species.

- (S,S)-2,3-Butanediol + NAD <-> NADH + H+ + ACTN in the cytosol. (S,S)-Butane-2,3-diol:NAD+ oxidoreductase (EC 1.1.1.76), encoded by rmb:K529_021760 or cmb:CSW64_18790 or rer:RER_07420 or hezz:EO776_08395 or bcew:DM40_4741 or nio:NITINOP_1309 or swi:Swit_3324 or bpa:BPP2296.
- ACTN + NAD <-> DTYL + NADH + H+ in the cytosol. Acetoin:NAD+ oxidoreductase (EC 1.1.1.-, 1.1.1.304, 1.1.1.5), encoded by rmb:K529_021760 or cmb:CSW64_18790 or rer:RER_07420 or hezz:EO776_08395 or bcew:DM40_4741 or nio:NITINOP_1309 or swi:Swit_3324 or bpa:BPP2296.
- (-)-acetoin + NAD <-> NADH + H+ + DTYL in the cytosol. (R)-Acetoin:NAD+ oxidoreductase (EC 1.1.1.303), encoded by rmb:K529_021760 or micc:AUP74_02744 or ncy:NOCYR_3945 or rqi:C1M55_23380.
- BDOH + NAD <-> NADH + H+ + ACTN in the cytosol. (R,R)-Butane-2,3-diol:NAD+ oxidoreductase (EC 1.1.1.4), encoded by rmb:K529_021760 or micc:AUP74_02744 or ncy:NOCYR_3945 or rqi:C1M55_23380.
- Butanal + NAD + CoA <-> NADH + H+ + Butyryl-CoA in the cytosol. butanal dehydrogenase (EC 1.2.1.10, 1.2.1.57, 1.2.1.87), encoded by nad:NCTC11293_04252 or nsr:NS506_01253.
- (S)-2-Hydroxyglutarate + Acetyl-CoA <-> 2-Hydroxyglutaryl-CoA + Acetate in the cytosol. (E)-Glutaconate CoA-transferase (EC 2.8.3.12), encoded by nsr:NS506_01289 or thu:AC731_008505.
- Maleate <-> Fumarate in the cytosol. Maleate cis-trans-isomerase (EC 5.2.1.1), encoded by nod:FOH10_15940.
- ATP + CoA + Acetoacetate -> PPi + AMP + H+ + Acetoacetyl-CoA in the cytosol. Acetoacetate:CoA ligase (AMP-forming) (EC 6.2.1.16), encoded by nsr:NS506_01430 or nsr:NS506_03970.
- (R)-3-((R)-3-Hydroxybutanoyloxy)butanoate + H2O -> 2 (R)-3-Hydroxybutanoate + H+ in the cytosol. (R)-3-((R)-3-Hydroxybutanoyloxy)-butanoate hydroxybutanoylhydrolase (EC 3.1.1.22), encoded by jas:FJQ89_18655.
- D-Malate + NAD <-> NADH + CO2 + Pyruvate in the cytosol. (R)-Malate:NAD+ oxidoreductase (decarboxylating) (EC 1.1.1.83), encoded by nah:F5544_25175.

Subsystem: Butanoate metabolism